# Fructose and mannose metabolism - Candidatus Thioglobus autotrophicus
KEGG pathway tho00051
Organism: Candidatus Thioglobus autotrophicus (Prokaryotes > Bacteria > other Gammaproteobacteria > Thioglobus)
Derived from the reference map by orthology, which does not show that the pathway is active here.
Class: Metabolism > Carbohydrate metabolism

GDP-Man biosynthesis, Man => GDP-Man (module M01015, partly present)
Step 1: D-Mannose => D-Mannose 6-phosphate. Reaction R01326. No gene is listed for this step.
Step 2: D-Mannose 6-phosphate <=> D-Mannose 1-phosphate (R01818, EC 5.4.2.8). Catalysed by phosphomannomutase / phosphoglucomutase: SP60_00450.
Step 3: D-Mannose 1-phosphate => GDP-mannose. GTP + D-Mannose 1-phosphate <=> Diphosphate + GDP-mannose (R00885, EC 2.7.7.13). Catalysed by mannose-1-phosphate guanylyltransferase: cpsB (SP60_02505).

Further reactions
* D-Fructose 6-phosphate => D-Fructose 1,6-bisphosphate. ATP + D-Fructose 6-phosphate <=> ADP + D-Fructose 1,6-bisphosphate (R00756, EC 2.7.1.11). Catalysed by ATP-dependent phosphofructokinase / diphosphate-dependent phosphofructokinase: SP60_04625.
* D-Fructose 6-phosphate <=> D-Fructose 1,6-bisphosphate. Diphosphate + D-Fructose 6-phosphate <=> Orthophosphate + D-Fructose 1,6-bisphosphate (R00764, EC 2.7.1.90). Catalysed by ATP-dependent phosphofructokinase / diphosphate-dependent phosphofructokinase: SP60_04625.
* D-Fructose 1,6-bisphosphate <=> D-Glyceraldehyde 3-phosphate. D-Fructose 1,6-bisphosphate <=> Glycerone phosphate + D-Glyceraldehyde 3-phosphate (R01068, EC 4.1.2.13). Catalysed by fructose-bisphosphate aldolase, class II: SP60_04480.
* D-Glyceraldehyde 3-phosphate <=> Glycerone phosphate (R01015, EC 5.3.1.1). Catalysed by triosephosphate isomerase (TIM): SP60_04005.
* D-Fructose 1-phosphate <=> Glycerone phosphate + D-Glyceraldehyde (R02568, EC 4.1.2.13). Catalysed by fructose-bisphosphate aldolase, class II: SP60_04480.
